Organism: Ruegeria profundi. Proteins placed by automatic annotation (unreviewed entries).

Other members. Genes: AVO44_04005 (A0A0X3U2C5)

Pathway: L-phenylalanine degradation (amino-acid degradation) in Ruegeria profundi.
